Weissella soli CBA3633

Carbohydrate-active enzymes of this genome, by CAZy family (locus or protein name [GenBank protein]).
Taxonomy ID: 155866
Lineage: cellular organisms; Bacteria; Bacillati; Bacillota; Bacilli; Lactobacillales; Lactobacillaceae; Weissella
Glycoside Hydrolases (GH) in 21 proteins; GlycosylTransferases (GT) in 25 proteins; Carbohydrate Esterases (CE) in 1 proteins; Carbohydrate-Binding Modules (CBM) in 10 proteins

GH1
  FGL88_02500 [QEA34686.1]
  FGL88_05650 [QEA35264.1]
  FGL88_04075 [QEA34984.1]
  FGL88_05630 [QEA35261.1]
GH2
  FGL88_06910 [QEA35479.1]
GH3
  FGL88_03155 [QEA34809.1]
GH5
  FGL88_02430 [QEA34674.1]
GH13
  FGL88_03670 (TreC) [QEA34905.1]
GH25
  FGL88_06545 [QEA35417.1]
GH32
  FGL88_01010 [QEA34408.1]
GH36
  FGL88_05360 [QEA35211.1]
GH42
  FGL88_02420 [QEA34672.1]
GH43
  FGL88_06580 [QEA35424.1]
GH43+CBM91
  FGL88_02435 [QEA34675.1]
  FGL88_08060 [QEA35747.1]
GH65
  FGL88_02390 [QEA34666.1]
GH73
  FGL88_00460 [QEA34304.1]
  FGL88_02240 [QEA34638.1]
GHnc
  FGL88_01620 [QEA34525.1]
GT2
  FGL88_02680 [QEA34720.1]
  FGL88_01800 [QEA34556.1]
  FGL88_01740 [QEA34544.1]
  FGL88_05310 [QEA35202.1]
  FGL88_03585 [QEA34888.1]
  FGL88_02685 [QEA35613.1]
  FGL88_05315 [QEA35203.1]
  FGL88_03580 [QEA34887.1]
  FGL88_05300 [QEA35200.1]
GT4
  FGL88_02255 [QEA34641.1]
  FGL88_00750 [QEA34361.1]
  FGL88_05330 [QEA35206.1]
  FGL88_07320 [QEA35551.1]
  FGL88_00755 [QEA35597.1]
  FGL88_07325 [QEA35552.1]
  FGL88_05320 [QEA35204.1]
  FGL88_05335 [QEA35207.1]
GT28
  FGL88_04015 (MurG) [QEA34972.1]
GT51
  FGL88_00720 [QEA34355.1]
  FGL88_03540 [QEA34879.1]
GT111
  FGL88_02230 [QEA35610.1]
GT113
  FGL88_02770 [QEA34735.1]
GT119
  FGL88_03785 [QEA34926.1]
  FGL88_07900 [QEA35717.1]
GT125
  FGL88_05305 [QEA35201.1]
CE9
  FGL88_04900 (NagA) [QEA35136.1]
CBM34+GH13
  FGL88_02385 [QEA34665.1]
CBM50
  FGL88_01410 [QEA34486.1]
  FGL88_01880 [QEA34571.1]
  FGL88_04860 [QEA35128.1]
  FGL88_04140 [QEA34997.1]
CBM50+CBM50
  FGL88_08000 [QEA35736.1]
  FGL88_07800 [QEA35699.1]
CBM50+GHnc
  FGL88_01405 [QEA34485.1]